Organism: Ceratophyllum demersum
Source: MapMan bin assignment (PLAZA 5.0)

Scaffold protein (1):
CDE06G1065

Scaffold protein (5):
CDE02G0161, CDE05G0483, CDE07G0634, CDE08G1347, CDE11G0536

Scaffold protein (2):
CDE06G2677, CDE04G2267

Factor (1):
CDE08G1218

Redox-dependent regulator (1):
CDE12G0687

Redox-dependent regulator (2):
CDE04G1901 CDE12G0365

MapMan bin: Coenzyme metabolism > iron-sulfur cluster assembly machinery > plastidial SUF system > transfer phase
Identifier: 7.11.1.2
Parent bin: Coenzyme metabolism > iron-sulfur cluster assembly machinery > plastidial SUF system
Child terms with annotated genes: Coenzyme metabolism > iron-sulfur cluster assembly machinery > plastidial SUF system > transfer phase > scaffold protein (SUF-A) (1); Coenzyme metabolism > iron-sulfur cluster assembly machinery > plastidial SUF system > transfer phase > scaffold protein (NFU1/2/3) (5); Coenzyme metabolism > iron-sulfur cluster assembly machinery > plastidial SUF system > transfer phase > scaffold protein (HCF101) (2); Coenzyme metabolism > iron-sulfur cluster assembly machinery > plastidial SUF system > transfer phase > assembly factor (IBA57) (1); Coenzyme metabolism > iron-sulfur cluster assembly machinery > plastidial SUF system > transfer phase > redox-dependent regulator (BolA4) (1); Coenzyme metabolism > iron-sulfur cluster assembly machinery > plastidial SUF system > transfer phase > redox-dependent regulator (BolA2) (2)
